Organism: Kitasatospora kifunensis. Proteins placed by automatic annotation (unreviewed entries).

Sub-pathway: IMP from 5-formamido-1-(5-phospho-D-ribosyl)imidazole-4-carboxamide
Step 1 of 1: IMP cyclohydrolase (EC 3.5.4.10); phosphoribosylaminoimidazolecarboxamide formyltransferase (EC 2.1.2.3). Genes: purH (FHR34_004287, A0A7W7R4X8)
  IMP + H2O = 5-formamido-1-(5-phospho-D-ribosyl)imidazole-4-carboxamide [RHEA:18445]
  (6R)-10-formyltetrahydrofolate + 5-amino-1-(5-phospho-beta-D-ribosyl)imidazole-4-carboxamide = 5-formamido-1-(5-phospho-D-ribosyl)imidazole-4-carboxamide + (6S)-5,6,7,8-tetrahydrofolate [RHEA:22192]

Sub-pathway: N(1)-(5-phospho-D-ribosyl)glycinamide from 5-phospho-alpha-D-ribose 1-diphosphate
Step 1 of 2: amidophosphoribosyltransferase (EC 2.4.2.14). Genes: purF (FHR34_003275, A0A7W7VVD8)
  5-phospho-beta-D-ribosylamine + L-glutamate + diphosphate = 5-phospho-alpha-D-ribose 1-diphosphate + L-glutamine + H2O [RHEA:14905]
Step 2 of 2: phosphoribosylamine--glycine ligase (EC 6.3.4.13). Genes: purD (FHR34_003523, A0A7W7R3D8)
  5-phospho-beta-D-ribosylamine + glycine + ATP = N(1)-(5-phospho-beta-D-ribosyl)glycinamide + ADP + phosphate + H(+) [RHEA:17453]

Sub-pathway: N(2)-formyl-N(1)-(5-phospho-D-ribosyl)glycinamide from N(1)-(5-phospho-D-ribosyl)glycinamide (10-formyl THF route)
Step 1 of 1: phosphoribosylglycinamide formyltransferase 1 (EC 2.1.2.2). Genes: purN (FHR34_004286, A0A7W7R4H8)
  N(1)-(5-phospho-beta-D-ribosyl)glycinamide + (6R)-10-formyltetrahydrofolate = N(2)-formyl-N(1)-(5-phospho-beta-D-ribosyl)glycinamide + (6S)-5,6,7,8-tetrahydrofolate + H(+) [RHEA:15053]

Sub-pathway: 5-amino-1-(5-phospho-D-ribosyl)imidazole from N(2)-formyl-N(1)-(5-phospho-D-ribosyl)glycinamide
Step 1 of 2: phosphoribosylformylglycinamidine synthase (EC 6.3.5.3). Genes: purL (FHR34_003534, A0A7W7VVM3), purS (FHR34_003532, A0A7W7VWC6)
  N(2)-formyl-N(1)-(5-phospho-beta-D-ribosyl)glycinamide + L-glutamine + ATP + H2O = 2-formamido-N(1)-(5-O-phospho-beta-D-ribosyl)acetamidine + L-glutamate + ADP + phosphate + H(+) [RHEA:17129]
Step 1 of 2: phosphoribosylformylglycinamidine synthase (EC 6.3.5.3); glutaminase (EC 3.5.1.2). Genes: purQ (FHR34_003533, A0A7W7VWH3)
  N(2)-formyl-N(1)-(5-phospho-beta-D-ribosyl)glycinamide + L-glutamine + ATP + H2O = 2-formamido-N(1)-(5-O-phospho-beta-D-ribosyl)acetamidine + L-glutamate + ADP + phosphate + H(+) [RHEA:17129]
  L-glutamine + H2O = L-glutamate + NH4(+) [RHEA:15889]
Step 2 of 2: phosphoribosylformylglycinamidine cyclo-ligase (EC 6.3.3.1). Genes: purM (FHR34_003274, A0A7W7R3L5)
  2-formamido-N(1)-(5-O-phospho-beta-D-ribosyl)acetamidine + ATP = 5-amino-1-(5-phospho-beta-D-ribosyl)imidazole + ADP + phosphate + H(+) [RHEA:23032]

Sub-pathway: 5-amino-1-(5-phospho-D-ribosyl)imidazole-4-carboxylate from 5-amino-1-(5-phospho-D-ribosyl)imidazole (N5-CAIR route)
Step 1 of 2: 5-(carboxyamino)imidazole ribonucleotide synthase (EC 6.3.4.18). Genes: purK (FHR34_004373, A0A7W7VX90)
  5-amino-1-(5-phospho-beta-D-ribosyl)imidazole + hydrogencarbonate + ATP = 5-carboxyamino-1-(5-phospho-D-ribosyl)imidazole + ADP + phosphate + 2 H(+) [RHEA:19317]
Step 2 of 2: 5-(carboxyamino)imidazole ribonucleotide mutase (EC 5.4.99.18). Genes: purE (FHR34_004374, A0A7W7VWF5)
  5-carboxyamino-1-(5-phospho-D-ribosyl)imidazole + H(+) = 5-amino-1-(5-phospho-D-ribosyl)imidazole-4-carboxylate [RHEA:13193]

Sub-pathway: 5-amino-1-(5-phospho-D-ribosyl)imidazole-4-carboxamide from 5-amino-1-(5-phospho-D-ribosyl)imidazole-4-carboxylate
Step 1 of 2: phosphoribosylaminoimidazolesuccinocarboxamide synthase (EC 6.3.2.6). Genes: purC (FHR34_003526, A0A7W7R3I6)
  5-amino-1-(5-phospho-D-ribosyl)imidazole-4-carboxylate + L-aspartate + ATP = (2S)-2-[5-amino-1-(5-phospho-beta-D-ribosyl)imidazole-4-carboxamido]succinate + ADP + phosphate + 2 H(+) [RHEA:22628]
Step 2 of 2: adenylosuccinate lyase (EC 4.3.2.2). Genes: FHR34_000693 (A0A7W7QXL7)
  (2S)-2-[5-amino-1-(5-phospho-beta-D-ribosyl)imidazole-4-carboxamido]succinate = 5-amino-1-(5-phospho-beta-D-ribosyl)imidazole-4-carboxamide + fumarate [RHEA:23920]
  N(6)-(1,2-dicarboxyethyl)-AMP = fumarate + AMP [RHEA:16853]

Sub-pathway: formate from 10-formyl-5,6,7,8-tetrahydrofolate
Step 1 of 1: formyltetrahydrofolate deformylase (EC 3.5.1.10). Genes: purU (FHR34_003060, A0A7W7R268)
  (6R)-10-formyltetrahydrofolate + H2O = (6S)-5,6,7,8-tetrahydrofolate + formate + H(+) [RHEA:19833]

Pathway: IMP biosynthesis via de novo pathway (purine metabolism) in Kitasatospora kifunensis.
